One subsystem of AGORA2 Risungbinella massiliensis GD1, a genome-scale metabolic model of Risungbinella massiliensis GD1, version 2.01: 10 reactions and 10 genes.

1. Acetyl-L,L-diaminopimelate aminotransferase, EC 2.6.1.-
   2-Oxoglutarate + N6-Acetyl-LL-2,6-diaminoheptanedioate <=> N Acetyl L 2 amino 6 oxopimelate + L-glutamate  (cytosol)

2. N-acetyl-L,L-diaminopimelate deacetylase irreversible
   H2O + N6-Acetyl-LL-2,6-diaminoheptanedioate => LL-2,6-Diaminoheptanedioate + Acetate  (cytosol)
   Genes: VJ09_RS08230

3. diaminopimelate epimerase, EC 5.1.1.7
   LL-2,6-Diaminoheptanedioate <=> meso-2,6-Diaminoheptanedioate  (cytosol)
   Genes: VJ09_RS15505

4. diaminopimelate decarboxylase, EC 4.1.1.20
   meso-2,6-Diaminoheptanedioate + H+ => CO2 + L-lysine  (cytosol)
   Genes: VJ09_RS03640

5. Lysine 2,3-aminomutase (EC 5.4.3.2)
   L-lysine <=> (3S)-3,6-Diaminohexanoate  (cytosol)
   Genes: VJ09_RS10405

6. (3S)-3,6-Diaminohexanoate 5,6-aminomutase, EC 5.4.3.3
   (3S)-3,6-Diaminohexanoate <=> (3S,5S)-3,5-Diaminocaproate  (cytosol)
   Genes: VJ09_RS10385 or VJ09_RS10390

7. lysine decarboxylase, EC 4.1.1.18
   H+ + L-lysine => 1,5-Diaminopentane + CO2  (cytosol)
   Genes: VJ09_RS10990 or VJ09_RS15010

8. dihydrodipicolinate synthase, EC 4.3.3.7
   L-Aspartate 4-semialdehyde + Pyruvate => 2,3-Dihydrodipicolinate + 2 H2O + H+  (cytosol)
   Genes: VJ09_RS16630

9. dihydrodipicolinate reductase (NADPH), EC 1.3.1.26
   2,3-Dihydrodipicolinate + H+ + NADPH => NADP+ + 2,3,4,5-Tetrahydrodipicolinate  (cytosol)
   Genes: VJ09_RS03075

10. L-2-Amino-6-oxopimelate conversion to 2,3,4,5-Tetrahydrodipicolinate (spontaneous)
   L-2-Amino-6-oxopimelate => H2O + H+ + 2,3,4,5-Tetrahydrodipicolinate  (cytosol)

Subsystem: Lysine metabolism